Organism: Populus trichocarpa

Inferred computationally, by protein orthology, from the curated rice pathway; names of forms and residue numbers follow that pathway's proteins.

Steps, following the curated links (steps without a link are placed after those that make their inputs):

1. Branched-chain amino acid aminotransferase
Equation: 2OG + L-Val => KIV + L-Glu
Compartment: cytosol
Catalyst: LOC7465551, branched-chain-amino-acid:2-oxoglutarate transaminase activity (EC 2.6.1.42)
Where:
  2OG = 2-oxoglutarate(2-)
  L-Val = L-valine zwitterion
  KIV = 3-methyl-2-oxobutanoate
  L-Glu = L-glutamate(1-)
Follows, from another pathway: dihydroxy-acid dehydratase
Followed by: step 2

2. 3-methyl-2-oxobutanoate hydroxymethyltransferase
Equation: 5,10-methylene-THF + KIV + H2O => 2-dehydropantoate + THF
Compartment: cytosol
Catalyst: LOC7494115, 3-methyl-2-oxobutanoate hydroxymethyltransferase activity (EC 2.1.2.11)
Where:
  5,10-methylene-THF = (6R)-5,10-methylenetetrahydrofolic acid
  2-dehydropantoate = 2-dehydropantoic acid
  THF = (6S)-5,6,7,8-tetrahydrofolate(2-)

3. Pantoate--beta-alanine ligase
Equation: L-pantoate + b-Ala + ATP => PanK + PPi + AMP
Compartment: cytosol
Catalyst: LOC7488621, pantoate-beta-alanine ligase activity (EC 6.3.2.1)
Where:
  L-pantoate = (R)-pantoate
  b-Ala = beta-alanine zwitterion
  PanK = (R)-pantothenate
Leads on, in another pathway, to: Pantothenate kinase

Genes (3): LOC7465551, LOC7488621, LOC7494115

Pathway: Pantothenate biosynthesis II
Plant Reactome R-PTI-1119544; GO: pantothenate biosynthetic process (GO:0015940)

Parent pathway: Cofactor biosyntheses